# Phaeobacter inhibens P30

Carbohydrate-active enzymes of this genome, by CAZy family (locus or protein name [GenBank protein]).
Taxonomy ID: 221822
Lineage: cellular organisms; Bacteria; Pseudomonadati; Pseudomonadota; Alphaproteobacteria; Rhodobacterales; Roseobacteraceae; Phaeobacter
Glycoside Hydrolases (GH) in 28 proteins; GlycosylTransferases (GT) in 54 proteins; Carbohydrate Esterases (CE) in 4 proteins; Carbohydrate-Binding Modules (CBM) in 4 proteins

GH1
  PhaeoP30_00782 (BglA) [AUQ57723.1]
GH3
  PhaeoP30_01124 [AUQ58051.1]
GH13
  PhaeoP30_00787 (AglA) [AUQ57728.1]
GH16
  PhaeoP30_03588 [AUQ60448.1]
GH18+CE4+GT2
  PhaeoP30_00128 [AUQ57079.1]
GH23
  PhaeoP30_03902 [AUQ60761.1]
  PhaeoP30_00599 [AUQ57542.1]
  PhaeoP30_03907 [AUQ60766.1]
  PhaeoP30_04076 [AUQ60935.1]
  PhaeoP30_01828 [AUQ58743.1]
  PhaeoP30_02760 [AUQ59645.1]
  PhaeoP30_01426 [AUQ58347.1]
  PhaeoP30_04081 [AUQ60940.1]
GH24
  PhaeoP30_01844 (RrrD) [AUQ58759.1]
GH25
  PhaeoP30_02876 [AUQ59760.1]
GH36
  PhaeoP30_00716 (RafA) [AUQ57658.1]
GH42
  PhaeoP30_00710 (BgaB) [AUQ57652.1]
GH102
  PhaeoP30_03454 [AUQ60318.1]
GH103
  PhaeoP30_03651 [AUQ60511.1]
  PhaeoP30_03579 [AUQ60439.1]
  PhaeoP30_03663 [AUQ60523.1]
  PhaeoP30_03105 [AUQ59983.1]
  PhaeoP30_01260 [AUQ58185.1]
GH108
  PhaeoP30_01719 [AUQ58634.1]
GH186
  PhaeoP30_01241 (MdoG) [AUQ58166.1]
GH188
  PhaeoP30_01316 [AUQ58240.1]
GHnc
  PhaeoP30_03263 [AUQ60132.1]
  PhaeoP30_03503 [AUQ60366.1]
GT1
  PhaeoP30_00397 [AUQ57343.1]
  PhaeoP30_00393 [AUQ57339.1]
GT2
  PhaeoP30_02656 [AUQ59547.1]
  PhaeoP30_03591 [AUQ60451.1]
  PhaeoP30_00647 [AUQ57590.1]
  PhaeoP30_04129 [AUQ60988.1]
  PhaeoP30_01666 [AUQ58583.1]
  PhaeoP30_03595 [AUQ60455.1]
  PhaeoP30_00178 [AUQ57127.1]
  PhaeoP30_00521 [AUQ57464.1]
  PhaeoP30_01240 (MdoH) [AUQ58165.1]
  PhaeoP30_00489 [AUQ57432.1]
  PhaeoP30_03596 [AUQ60456.1]
  PhaeoP30_00520 [AUQ57463.1]
  PhaeoP30_00511 [AUQ57454.1]
  PhaeoP30_04135 [AUQ60994.1]
  PhaeoP30_00516 [AUQ57459.1]
  PhaeoP30_03590 [AUQ60450.1]
GT4
  PhaeoP30_00395 (fragment) [AUQ57341.1]
  PhaeoP30_04166 [AUQ61025.1]
  PhaeoP30_01020 (LpcC) [AUQ57948.1]
  PhaeoP30_04136 [AUQ60995.1]
  PhaeoP30_00510 [AUQ57453.1]
  PhaeoP30_00396 (WcaL) [AUQ57342.1]
GT11
  PhaeoP30_03238 [AUQ60107.1]
GT14
  PhaeoP30_02816 [AUQ59701.1]
  PhaeoP30_03527 [AUQ60390.1]
GT19
  PhaeoP30_01446 (LpxB) [AUQ58367.1]
GT25
  PhaeoP30_03233 [AUQ60102.1]
GT26
  PhaeoP30_00519 (fragment) [AUQ57462.1]
GT28
  PhaeoP30_00963 (MurG) [AUQ57891.1]
GT30
  PhaeoP30_01021 (WaaA) [AUQ57949.1]
  PhaeoP30_03282 [AUQ60151.1]
GT32+GTnc
  PhaeoP30_02222 [AUQ59122.1]
GT41
  PhaeoP30_01563 [AUQ58483.1]
  PhaeoP30_03051 [AUQ59930.1]
  PhaeoP30_01758 [AUQ58673.1]
GT51
  PhaeoP30_02803 [AUQ59688.1]
  PhaeoP30_02001 (MrcA) [AUQ58909.1]
  PhaeoP30_03544 [AUQ60405.1]
  PhaeoP30_00069 [AUQ57020.1]
GT107+GT107
  PhaeoP30_00891 (KpsC) [AUQ57825.1]
GT119
  PhaeoP30_02522 (MrdB) [AUQ59414.1]
  PhaeoP30_00962 (FtsW) [AUQ57890.1]
GTnc
  PhaeoP30_02370 [AUQ59269.1]
  PhaeoP30_03766 [AUQ60625.1]
  PhaeoP30_03597 (ExoL) [AUQ60457.1]
  PhaeoP30_01099 [AUQ58027.1]
  PhaeoP30_01188 [AUQ58113.1]
  PhaeoP30_03526 [AUQ60389.1]
  PhaeoP30_03378 [AUQ60243.1]
  PhaeoP30_02223 [AUQ59123.1]
CE4
  PhaeoP30_00528 [AUQ57471.1]
CE9
  PhaeoP30_02660 (NagA) [AUQ59551.1]
CE11
  PhaeoP30_00972 (LpxC) [AUQ57900.1]
CBM50
  PhaeoP30_00017 [AUQ56974.1]
  PhaeoP30_00016 [AUQ56973.1]
  PhaeoP30_01905 [AUQ58819.1]
CBM50+CBM50
  PhaeoP30_01079 [AUQ58007.1]